Organism: Peptostreptococcus stomatis DSM 17678. Proteins placed by automatic annotation (unreviewed entries).

Sub-pathway: L-asparagine from L-aspartate (ammonia route)
Step 1 of 1: aspartate--ammonia ligase (EC 6.3.1.1). Genes: asnA (HMPREF0634_1083, E0E2U4)
  L-aspartate + NH4(+) + ATP = L-asparagine + AMP + diphosphate + H(+) [RHEA:11372]

Pathway: L-asparagine biosynthesis (amino-acid biosynthesis) in Peptostreptococcus stomatis DSM 17678.
